Organism: Setaria viridis
Source: MapMan bin assignment (PLAZA 5.0)

Genes assigned to this bin (2):
- LOC117853073 (alpha-1,3-arabinosyltransferase XAT3)
- LOC117861803 (alpha-1,3-arabinosyltransferase XAT2)

MapMan bin: Cell wall organisation > hemicellulose > xylan > biosynthesis > xylan alpha-1,3-arabinosyltransferase
Identifier: 21.2.2.1.4
Parent bin: Cell wall organisation > hemicellulose > xylan > biosynthesis
